Tyrosine metabolism - Sanguibacter biliveldensis
KEGG pathway sbil00350
Organism: Sanguibacter biliveldensis (Prokaryotes > Bacteria > Actinomycetota > Sanguibacter)
The steps and any description are KEGG's general ones. This genome's genes are matched to them by orthology.
Only part of this genome's gene assignments is listed here.
Class: Metabolism > Amino acid metabolism

Reactions
* L-Tyrosine <=> 3-(4-Hydroxyphenyl)pyruvate. L-Tyrosine + 2-Oxoglutarate <=> 3-(4-Hydroxyphenyl)pyruvate + L-Glutamate (R00734, EC 2.6.1.9). Catalysed by histidinol-phosphate aminotransferase: SANBI_002209, hisC (SANBI_003509).
* Succinate semialdehyde => Succinate. Succinate semialdehyde + NAD+ + H2O <=> Succinate + NADH + H+ (R00713, EC 1.2.1.16). Catalysed by succinate-semialdehyde dehydrogenase / glutarate-semialdehyde dehydrogenase: SANBI_002288, SANBI_002825.
* Succinate semialdehyde => Succinate. Succinate semialdehyde + NADP+ + H2O <=> Succinate + NADPH + H+ (R00714, EC 1.2.1.16, 1.2.1.79). Catalysed by succinate-semialdehyde dehydrogenase / glutarate-semialdehyde dehydrogenase: SANBI_002288, SANBI_002825.
* 3,4-Dihydroxyphenylethyleneglycol <=> 3,4-Dihydroxymandelaldehyde. 3,4-Dihydroxyphenylethyleneglycol + NAD+ <=> 3,4-Dihydroxymandelaldehyde + NADH + H+ (R04880, EC 1.1.1.1). Catalysed by acetaldehyde dehydrogenase / alcohol dehydrogenase: adhE (SANBI_000952); alcohol dehydrogenase, propanol-preferring: SANBI_000042, SANBI_002212.
